Organism: Nocardioides luti. Proteins placed by automatic annotation (unreviewed entries).

Sub-pathway: CoA from (R)-pantothenate
Step 1 of 5: pantothenate kinase (EC 2.7.1.33). Genes: coaX (H5V45_08850, A0A7X0RI09), coaA (H5V45_15805, A0A7X0RIA5)
  (R)-pantothenate + ATP = (R)-4'-phosphopantothenate + ADP + H(+) [RHEA:16373]
Step 3 of 5: phosphopantothenoylcysteine decarboxylase (EC 4.1.1.36); phosphopantothenate--cysteine ligase (CTP) (EC 6.3.2.5). Genes: coaBC (H5V45_19230, A0A7X0RJK1)
  N-[(R)-4-phosphopantothenoyl]-L-cysteine + H(+) = (R)-4'-phosphopantetheine + CO2 [RHEA:16793]
  (R)-4'-phosphopantothenate + L-cysteine + CTP = N-[(R)-4-phosphopantothenoyl]-L-cysteine + CMP + diphosphate + H(+) [RHEA:19397]
Step 4 of 5: pantetheine-phosphate adenylyltransferase (EC 2.7.7.3). Genes: coaD (H5V45_04555, A0A7X0RE79)
  (R)-4'-phosphopantetheine + ATP + H(+) = 3'-dephospho-CoA + diphosphate [RHEA:19801]
Step 5 of 5: dephospho-CoA kinase (EC 2.7.1.24). Genes: coaE (H5V45_02895, A0A7X0V955)
  3'-dephospho-CoA + ATP = ADP + CoA + H(+) [RHEA:18245]

Pathway: coenzyme A biosynthesis (cofactor biosynthesis) in Nocardioides luti.
